G-protein mediated events

Organism: Gallus gallus
Source: Reactome R-GGA-112040

Inferred computationally, by protein orthology, from the curated human pathway; names of forms and residue numbers follow that pathway's proteins.

Parent pathway: Opioid Signalling
Contains the pathways:
- Adenylate cyclase activating pathway
- Adenylate cyclase inhibitory pathway
- PLC beta mediated events

PMID: 9218123, 9422713

Members (sub-pathways included) (31): ADCY1, ADCY2, ADCY3, ADCY5, ADCY6, ADCY7, ADCY8, ADCY9, GNA11, GNA14, GNAI1, GNAI2, GNAI3, GNAL, GNAT3, GRK2, MAPK3, PDE1A, PDE1B, PDE1C, PLA2G4A, PLCB1, PLCB2, PLCB4, PRKACB, PRKAR1A, PRKAR1B, PRKAR2A, PRKAR2B, PRKCD, RCJMB04_23b22